MapMan bin: Lipid metabolism > glycerolipid biosynthesis > phosphatidylcholine > phosphatidylcholine:diacylglycerol cholinephosphotransferase (PDCT)
Species: Quercus lobata
Database: MapMan bin assignment (PLAZA 5.0)
Identifier: 5.2.5.7
Parent bin: Lipid metabolism > glycerolipid biosynthesis > phosphatidylcholine

Genes assigned to this bin (1):
- LOC115992619 (phosphatidylcholine:diacylglycerol cholinephosphotransferase 1-like)
